# Lipid metabolism > fatty acid biosynthesis > acetyl-CoA carboxylation

Organism: Triticum aestivum
Source: MapMan bin assignment (PLAZA 5.0)

Lipid metabolism > fatty acid biosynthesis > acetyl-CoA carboxylation > monomeric acetyl-CoA carboxylase (8):
- LOC542885 (acetyl-CoA carboxylase 1)
- LOC123123614 (acetyl-CoA carboxylase 1-like)
- LOC542886 (acetyl-CoA carboxylase 1)
- LOC123187246 (acetyl-CoA carboxylase 2)
- LOC123043421 (acetyl-CoA carboxylase 2)
- LOC543414 (acetyl-CoA carboxylase 2)
- LOC543362 (acetyl-CoA carboxylase 1)
- LOC123087803 (acetyl-CoA carboxylase 1)

Identifier: 5.1.3
Parent bin: Lipid metabolism > fatty acid biosynthesis
Child terms with annotated genes: Lipid metabolism > fatty acid biosynthesis > acetyl-CoA carboxylation > monomeric acetyl-CoA carboxylase (8)
